CTP biosynthesis via de novo pathway in Anaerostipes caccae L1-92

Class: Pyrimidine metabolism. Proteins placed by automatic annotation (unreviewed entries).

Sub-pathway: UDP from UMP (UMPK route)
Step 1 of 1: UMP kinase (EC 2.7.4.22). Genes: pyrH (ANACAC_01504, B0MD61)
  UMP + ATP = UDP + ADP [RHEA:24400]

Sub-pathway: CTP from UDP
Step 2 of 2: CTP synthase (glutamine hydrolyzing) (EC 6.3.4.2). Genes: pyrG (ANACAC_00869, B0MBE2)
  UTP + L-glutamine + ATP + H2O = CTP + L-glutamate + ADP + phosphate + 2 H(+) [RHEA:26426]
  UTP + NH4(+) + ATP = CTP + ADP + phosphate + 2 H(+) [RHEA:16597]
  L-glutamine + H2O = L-glutamate + NH4(+) [RHEA:15889]
